Organism: Phaseolus vulgaris
Source: PlantRegMap
Method: promoter motif matches that lie in conserved elements or pass the FunTFBS conservation filter

Targets with a functional binding site (FunTFBS) (272):
Phvul.007G038900, Phvul.002G247000, Phvul.007G279300, Phvul.011G090600, Phvul.007G176100, Phvul.007G063500, Phvul.004G109000, Phvul.009G011400, Phvul.010G149700, Phvul.005G144900, Phvul.006G106100, Phvul.002G213000, Phvul.011G056800, Phvul.009G103300, Phvul.006G206900, Phvul.005G172000, Phvul.005G042600, Phvul.006G130800, Phvul.009G029600, Phvul.002G038600, Phvul.004G000400, Phvul.011G211600, Phvul.011G070400, Phvul.001G009900, Phvul.007G084600,
Phvul.005G127500, Phvul.008G056500, Phvul.002G056300, Phvul.007G166300, Phvul.007G201800, Phvul.005G143400, Phvul.004G114200, Phvul.008G048000, Phvul.007G100900, Phvul.001G101900, Phvul.003G047600, Phvul.009G246000, Phvul.008G058000, Phvul.003G135000, Phvul.007G211300, Phvul.002G123100, Phvul.008G130800, Phvul.009G034700, Phvul.007G162800, Phvul.003G027500, Phvul.003G149000, Phvul.009G058200, Phvul.008G230200, Phvul.008G021500, Phvul.011G065500,
Phvul.008G210800, Phvul.004G048400, Phvul.003G016700, Phvul.008G259700, Phvul.010G108800, Phvul.005G014800, Phvul.003G151500, Phvul.001G212900, Phvul.001G132200, Phvul.004G117100, Phvul.008G056600, Phvul.004G064900, Phvul.006G148000, Phvul.011G104100, Phvul.011G020600, Phvul.011G064200, Phvul.010G075000, Phvul.005G118400, Phvul.008G146500, Phvul.003G250900, Phvul.009G106100, Phvul.003G129800, Phvul.003G061200, Phvul.011G138900, Phvul.007G069800,
Phvul.003G246400, Phvul.002G023600, Phvul.001G031900, Phvul.001G142000, Phvul.007G096300, Phvul.011G127700, Phvul.002G287000, Phvul.007G100500, Phvul.001G063400, Phvul.002G184300, Phvul.002G008700, Phvul.001G205300, Phvul.007G224500, Phvul.002G039100, Phvul.002G042200, Phvul.009G112600, Phvul.009G125200, Phvul.006G192900, Phvul.003G283400, Phvul.011G096000, Phvul.005G174800, Phvul.009G230300, Phvul.002G095600, Phvul.001G129300, Phvul.007G070800,
Phvul.008G161000, Phvul.009G061200, Phvul.002G089000, Phvul.008G253300, Phvul.001G231500, Phvul.001G221300, Phvul.006G089000, Phvul.009G107100, Phvul.010G124700, Phvul.003G247600, Phvul.004G121300, Phvul.010G157200, Phvul.002G138100, Phvul.007G197500, Phvul.010G133600, Phvul.008G032900, Phvul.001G027300, Phvul.006G047400, Phvul.010G153100, Phvul.009G125900, Phvul.001G155900, Phvul.007G060900, Phvul.002G295700, Phvul.002G146000, Phvul.011G102000,
Phvul.008G022800, Phvul.002G133200, Phvul.011G139900, Phvul.011G125400, Phvul.002G118400, Phvul.003G216100, Phvul.002G047200, Phvul.010G156600, Phvul.003G206200, Phvul.001G163000, Phvul.003G224300, Phvul.005G057600, Phvul.009G235700, Phvul.009G025000, Phvul.009G126800, Phvul.004G143400, Phvul.003G207600, Phvul.002G008900, Phvul.001G233700, Phvul.002G106400, Phvul.002G038800, Phvul.008G214400, Phvul.010G050500, Phvul.010G125300, Phvul.002G111700,
Phvul.009G170900, Phvul.008G197000, Phvul.009G015000, Phvul.008G221700, Phvul.001G128900, Phvul.002G319800, Phvul.002G038900, Phvul.008G253200, Phvul.001G234300, Phvul.003G278700, Phvul.003G231000, Phvul.009G094200, Phvul.002G218700, Phvul.006G062200, Phvul.005G147500, Phvul.002G202300, Phvul.003G037500, Phvul.006G049900, Phvul.007G236800, Phvul.001G177400, Phvul.009G234300, Phvul.009G045000, Phvul.003G199200, Phvul.007G189200, Phvul.008G028900,
Phvul.006G199400, Phvul.010G151400, Phvul.002G039300, Phvul.006G008800, Phvul.009G115100, Phvul.002G313800, Phvul.002G048400, Phvul.010G105800, Phvul.005G178600, Phvul.003G067600, Phvul.007G057500, Phvul.003G207300, Phvul.009G121500, Phvul.011G127500, Phvul.002G128900, Phvul.002G280300, Phvul.002G332200, Phvul.002G332300, Phvul.009G255100, Phvul.006G100300, Phvul.010G041800, Phvul.007G140500, Phvul.008G231200, Phvul.001G107600, Phvul.009G073400,
Phvul.010G092100, Phvul.002G307400, Phvul.006G105800, Phvul.001G067100, Phvul.009G221800, Phvul.007G215900, Phvul.009G140100, Phvul.009G092600, Phvul.003G135100, Phvul.004G160400, Phvul.003G195800, Phvul.009G137000, Phvul.010G005600, Phvul.010G156100, Phvul.002G136600, Phvul.007G199700, Phvul.003G224200, Phvul.001G230500, Phvul.001G101100, Phvul.010G101500, Phvul.008G219700, Phvul.007G035000, Phvul.005G000400, Phvul.005G085500, Phvul.009G005300,
Phvul.007G169300, Phvul.009G110900, Phvul.003G042000, Phvul.002G023700, Phvul.008G190500, Phvul.001G261600, Phvul.003G238600, Phvul.002G132000, Phvul.009G127200, Phvul.007G222500, Phvul.009G058000, Phvul.003G165900, Phvul.004G136000, Phvul.002G183300, Phvul.004G143600, Phvul.006G188900, Phvul.002G137000, Phvul.002G072000, Phvul.001G171000, Phvul.002G089100, Phvul.005G125200, Phvul.003G129200, Phvul.005G094900, Phvul.004G174800, Phvul.006G114600,
Phvul.001G215300, Phvul.009G017200, Phvul.005G091400, Phvul.003G264500, Phvul.008G033500, Phvul.005G167900, Phvul.005G033200, Phvul.006G015400, Phvul.008G235400, Phvul.002G256900, Phvul.011G180100, Phvul.010G117900, Phvul.002G057800, Phvul.003G188800, Phvul.009G050400, Phvul.010G145600, Phvul.008G172200, Phvul.008G240700, Phvul.009G153300, Phvul.002G266600, Phvul.008G123700, Phvul.011G064500

Targets with a motif in a conserved element (445):
Phvul.001G003900, Phvul.001G005400, Phvul.001G011700, Phvul.001G022200, Phvul.001G051900, Phvul.001G058000, Phvul.001G058600, Phvul.001G073200, Phvul.001G075000, Phvul.001G078400, Phvul.001G100200, Phvul.001G105500, Phvul.001G121900, Phvul.001G123800, Phvul.001G137100, Phvul.001G142900, Phvul.001G151400, Phvul.001G152400, Phvul.001G156500, Phvul.001G156600, Phvul.001G160500, Phvul.001G161900, Phvul.001G163900, Phvul.001G165300, Phvul.001G171100,
Phvul.001G172100, Phvul.001G184600, Phvul.001G190800, Phvul.001G192900, Phvul.001G195600, Phvul.001G208000, Phvul.001G213600, Phvul.001G221100, Phvul.001G228000, Phvul.001G229900, Phvul.001G232400, Phvul.001G234900, Phvul.001G236000, Phvul.001G238300, Phvul.001G240200, Phvul.001G252600, Phvul.001G258300, Phvul.001G261800, Phvul.001G263100, Phvul.001G264400, Phvul.002G003000, Phvul.002G006300, Phvul.002G012700, Phvul.002G016300, Phvul.002G023000,
Phvul.002G024200, Phvul.002G029800, Phvul.002G030800, Phvul.002G043100, Phvul.002G046200, Phvul.002G046800, Phvul.002G061700, Phvul.002G064400, Phvul.002G074400, Phvul.002G087400, Phvul.002G111600, Phvul.002G119900, Phvul.002G122700, Phvul.002G124900, Phvul.002G125100, Phvul.002G128700, Phvul.002G132500, Phvul.002G138200, Phvul.002G142000, Phvul.002G146900, Phvul.002G149200, Phvul.002G151300, Phvul.002G153800, Phvul.002G154200, Phvul.002G163600,
Phvul.002G164700, Phvul.002G170500, Phvul.002G173100, Phvul.002G181200, Phvul.002G186500, Phvul.002G189400, Phvul.002G194000, Phvul.002G203800, Phvul.002G226100, Phvul.002G230200, Phvul.002G230700, Phvul.002G231000, Phvul.002G238700, Phvul.002G242700, Phvul.002G243200, Phvul.002G247200, Phvul.002G254600, Phvul.002G260100, Phvul.002G261100, Phvul.002G264200, Phvul.002G273300, Phvul.002G283800, Phvul.002G285600, Phvul.002G290900, Phvul.002G293400,
Phvul.002G300300, Phvul.002G306600, Phvul.002G313500, Phvul.002G313700, Phvul.002G316900, Phvul.002G317800, Phvul.002G318800, Phvul.002G324800, Phvul.003G024000, Phvul.003G025300, Phvul.003G030900, Phvul.003G031200, Phvul.003G048600, Phvul.003G053700, Phvul.003G054700, Phvul.003G058400, Phvul.003G078500, Phvul.003G078800, Phvul.003G081500, Phvul.003G081700, Phvul.003G088300, Phvul.003G094700, Phvul.003G096600, Phvul.003G116300, Phvul.003G117600,
Phvul.003G118900, Phvul.003G121900, Phvul.003G134200, Phvul.003G141100, Phvul.003G148100, Phvul.003G149900, Phvul.003G150400, Phvul.003G152200, Phvul.003G172400, Phvul.003G180100, Phvul.003G185600, Phvul.003G190900, Phvul.003G200000, Phvul.003G203900, Phvul.003G206300, Phvul.003G209000, Phvul.003G209600, Phvul.003G212100, Phvul.003G212900, Phvul.003G213600, Phvul.003G217800, Phvul.003G221000, Phvul.003G229000, Phvul.003G229100, Phvul.003G236400,
Phvul.003G240900, Phvul.003G241400, Phvul.003G243300, Phvul.003G252000, Phvul.003G253900, Phvul.003G265700, Phvul.003G270000, Phvul.003G278400, Phvul.003G280900, Phvul.003G281300, Phvul.003G283600, Phvul.003G289200, Phvul.003G290900, Phvul.004G005300, Phvul.004G007300, Phvul.004G012300, Phvul.004G022300, Phvul.004G033800, Phvul.004G037700, Phvul.004G046000, Phvul.004G046600, Phvul.004G056400, Phvul.004G069500, Phvul.004G090300, Phvul.004G098700,
Phvul.004G106000, Phvul.004G115700, Phvul.004G121400, Phvul.004G125800, Phvul.004G128200, Phvul.004G138800, Phvul.004G156100, Phvul.004G158800, Phvul.004G163900, Phvul.004G173000, Phvul.004G173100, Phvul.005G000600, Phvul.005G008300, Phvul.005G020800, Phvul.005G025500, Phvul.005G027100, Phvul.005G029800, Phvul.005G037500, Phvul.005G050000, Phvul.005G051600, Phvul.005G055800, Phvul.005G060700, Phvul.005G061400, Phvul.005G065500, Phvul.005G084600,
Phvul.005G097800, Phvul.005G105900, Phvul.005G111300, Phvul.005G129700, Phvul.005G134100, Phvul.005G137100, Phvul.005G138200, Phvul.005G138900, Phvul.005G141100, Phvul.005G157600, Phvul.005G173000, Phvul.005G185200, Phvul.006G001600, Phvul.006G029200, Phvul.006G034100, Phvul.006G034400, Phvul.006G036100, Phvul.006G050900, Phvul.006G062600, Phvul.006G064000, Phvul.006G065100, Phvul.006G069300, Phvul.006G073100, Phvul.006G086700, Phvul.006G087500,
Phvul.006G109700, Phvul.006G118100, Phvul.006G120300, Phvul.006G121900, Phvul.006G136000, Phvul.006G141000, Phvul.006G143100, Phvul.006G152900, Phvul.006G163000, Phvul.006G163300, Phvul.006G167400, Phvul.006G170000, Phvul.006G174700, Phvul.006G176400, Phvul.006G183000, Phvul.006G185600, Phvul.006G187200, Phvul.006G188300, Phvul.006G191900, Phvul.006G199600, Phvul.006G200400, Phvul.006G207300, Phvul.006G211800, Phvul.006G216600, Phvul.006G216800,
Phvul.007G002200, Phvul.007G002300, Phvul.007G005200, Phvul.007G007000, Phvul.007G007900, Phvul.007G012000, Phvul.007G014300, Phvul.007G019100, Phvul.007G020400, Phvul.007G025900, Phvul.007G027500, Phvul.007G030400, Phvul.007G036800, Phvul.007G041300, Phvul.007G055300, Phvul.007G055400, Phvul.007G067700, Phvul.007G072400, Phvul.007G079500, Phvul.007G082900, Phvul.007G083100, Phvul.007G083600, Phvul.007G099600, Phvul.007G100700, Phvul.007G103200,
Phvul.007G106200, Phvul.007G129500, Phvul.007G148800, Phvul.007G150100, Phvul.007G151100, Phvul.007G158700, Phvul.007G159600, Phvul.007G164700, Phvul.007G172300, Phvul.007G175300, Phvul.007G175600, Phvul.007G176600, Phvul.007G180800, Phvul.007G183400, Phvul.007G186700, Phvul.007G193400, Phvul.007G195100, Phvul.007G196500, Phvul.007G197700, Phvul.007G210600, Phvul.007G210800, Phvul.007G224200, Phvul.007G227300, Phvul.007G233100, Phvul.007G246000,
Phvul.007G246900, Phvul.007G252700, Phvul.007G280900, Phvul.008G015900, Phvul.008G018000, Phvul.008G018200, Phvul.008G040200, Phvul.008G061900, Phvul.008G072500, Phvul.008G077900, Phvul.008G080400, Phvul.008G086400, Phvul.008G087900, Phvul.008G092800, Phvul.008G096400, Phvul.008G115800, Phvul.008G143900, Phvul.008G152600, Phvul.008G154600, Phvul.008G155300, Phvul.008G157000, Phvul.008G161100, Phvul.008G166500, Phvul.008G168100, Phvul.008G181800,
Phvul.008G181900, Phvul.008G189400, Phvul.008G190600, Phvul.008G190700, Phvul.008G191500, Phvul.008G192400, Phvul.008G192700, Phvul.008G196500, Phvul.008G196800, Phvul.008G210700, Phvul.008G214200, Phvul.008G214600, Phvul.008G220400, Phvul.008G225600, Phvul.008G226400, Phvul.008G230700, Phvul.008G231900, Phvul.008G236500, Phvul.008G236900, Phvul.008G248800, Phvul.008G275600, Phvul.008G275700, Phvul.008G282000, Phvul.008G283100, Phvul.008G285100,
Phvul.009G006800, Phvul.009G007100, Phvul.009G010500, Phvul.009G011800, Phvul.009G023500, Phvul.009G032100, Phvul.009G044700, Phvul.009G045100, Phvul.009G045300, Phvul.009G055300, Phvul.009G060200, Phvul.009G063700, Phvul.009G068600, Phvul.009G071500, Phvul.009G074900, Phvul.009G081100, Phvul.009G085300, Phvul.009G086900, Phvul.009G094000, Phvul.009G100200, Phvul.009G104700, Phvul.009G113400, Phvul.009G123000, Phvul.009G128200, Phvul.009G134900,
Phvul.009G136400, Phvul.009G144200, Phvul.009G147700, Phvul.009G149400, Phvul.009G150600, Phvul.009G152900, Phvul.009G155200, Phvul.009G168000, Phvul.009G173300, Phvul.009G174200, Phvul.009G174400, Phvul.009G181100, Phvul.009G200900, Phvul.009G202000, Phvul.009G220500, Phvul.009G225000, Phvul.009G225500, Phvul.009G230800, Phvul.009G249600, Phvul.009G251600, Phvul.009G252500, Phvul.009G260200, Phvul.009G261500, Phvul.010G032900, Phvul.010G040400,
Phvul.010G058700, Phvul.010G067800, Phvul.010G080300, Phvul.010G083700, Phvul.010G089100, Phvul.010G104800, Phvul.010G107900, Phvul.010G108400, Phvul.010G128300, Phvul.010G152800, Phvul.010G158600, Phvul.010G159700, Phvul.011G003800, Phvul.011G005000, Phvul.011G006000, Phvul.011G008900, Phvul.011G021800, Phvul.011G024900, Phvul.011G033400, Phvul.011G033600, Phvul.011G034800, Phvul.011G035100, Phvul.011G042800, Phvul.011G043900, Phvul.011G044800,
Phvul.011G059000, Phvul.011G059800, Phvul.011G059900, Phvul.011G067200, Phvul.011G070700, Phvul.011G097700, Phvul.011G100300, Phvul.011G116800, Phvul.011G120900, Phvul.011G122900, Phvul.011G127100, Phvul.011G140800, Phvul.011G148500, Phvul.011G169200, Phvul.011G176800, Phvul.011G188600, Phvul.011G197200, Phvul.011G205700, Phvul.011G209100, Phvul.011G216000

Regulon: Phvul.001G031300 targets
